Non-homologous end-joining - Nicotiana tomentosiformis
KEGG pathway nto03450
Organism: Nicotiana tomentosiformis (Eukaryotes > Plants > Eudicots > Nightshade family)
The steps and any description are KEGG's general ones. This genome's genes are matched to them by orthology.
Class: Genetic Information Processing > Replication and repair

[Genes]
  104106965: ATP-dependent DNA helicase 2 subunit KU70 isoform X1 [K10884]
  104099587: ATP-dependent DNA helicase 2 subunit KU80 [K10885]
  104115768: DNA polymerase beta isoform X1 [K03512; EC 2.7.7.7, 4.2.99.-]
  104106827: DNA ligase 4 isoform X1 [K10777; EC 6.5.1.1]
  104098833: DNA repair protein XRCC4-like isoform X1 [K10886]
  104106887: double-strand break repair protein MRE11 isoform X1 [K10865]
  104108823: flap endonuclease 1-A isoform X1 [K04799; EC 3.1.-.-]
